Corynebacterium-Pseudopelargi (paromita98/RECONSTRUCTION-OF-GENOME-SCALE-METABOLIC-MODEL): seleno-amino acid detoxification and volatilization I
Organism: Corynebacterium pseudopelargi
4 reactions and 3 genes.

reaction | equation | compartment | EC | gene rule | PMID
L-methionine methanethiol-lyase (deaminating;2-oxobutanoate-forming) | H2O + L-Methionine -> NH3 + MTTL + 2-Oxobutyrate | cytosol | 4.4.1.11 | NZ_CP033898_1_1880594_1881892 or NZ_CP033898_1_538565_539707 | -
Selenomethionine methanethiol-lyase (deaminating) | H2O + Selenomethionine <-> NH3 + 2-Oxobutyrate + Methaneselenol | cytosol | 4.4.1.1, 4.2.1.15 | NZ_CP033898_1_538592_539713 | -
L-methionine methanethiol-lyase | L-Methionine <-> MTTL + 2-Aminobut-2-enoate | cytosol | 4.4.1.11 | NZ_CP033898_1_1880594_1881892 or NZ_CP033898_1_538565_539707 | -
2-Aminobut-2-enoate aminohydrolase (spontaneous) | H2O + 2-Aminobut-2-enoate -> NH3 + 2-Oxobutyrate | cytosol | 4.4.1.1, 4.2.1.15 | NZ_CP033898_1_538592_539713 | -